Protein lipoylation via endogenous pathway in Photorhabdus stackebrandtii

Class: Protein modification. Proteins placed by automatic annotation (unreviewed entries).

Sub-pathway: protein N(6)-(lipoyl)lysine from octanoyl-[acyl-carrier-protein]
Step 1 of 2: lipoyl(octanoyl) transferase (EC 2.3.1.181). Genes: lipB (C5470_13350, A0A7X5QMY2)
  octanoyl-[ACP] + L-lysyl-[protein] = N(6)-octanoyl-L-lysyl-[protein] + holo-[ACP] + H(+) [RHEA:17665]
Step 2 of 2: lipoyl synthase (EC 2.8.1.8). Genes: lipA (C5470_13345, A0A7X5QN45)
  [[Fe-S] cluster scaffold protein carrying a second [4Fe-4S](2+) cluster] + N(6)-octanoyl-L-lysyl-[protein] + 2 oxidized [2Fe-2S]-[ferredoxin] + 2 S-adenosyl-L-methionine + 4 H(+) = [[Fe-S] cluster scaffold protein] + N(6)-[(R)-dihydrolipoyl]-L-lysyl-[protein] + 4 Fe(3+) + 2 hydrogen sulfide + 2 5'-deoxyadenosine + 2 L-methionine + 2 reduced [2Fe-2S]-[ferredoxin] [RHEA:16585]
